Oxidoreductases: acting on the aldehyde or oxo group of donors (EC 1.2) in the metabolic network seed_Opt83333_1 of Escherichia coli (strain K12)

- glycolaldehyde:NAD+ oxidoreductase (rxn00979): NADH + 2 H(+) + glycolate <=> NAD(+) + glycolaldehyde + H2O [cytoplasm]. Genes: peg.1403. EC 1.2.1.3, 1.2.1.21, 1.2.1.19, 1.2.1.5
- R07418 (rxn05127): NADP(+) + 4-(gamma-L-glutamylamino)butanal + H2O <=> NADPH + 4-(gamma-L-glutamylamino)butanoate + 2 H(+) [cytoplasm]. Genes: peg.1288. EC 1.2.1.99
- (S)-1-pyrroline-5-carboxylate:NAD+ oxidoreductase (rxn00503): NADH + H(+) + L-glutamate <=> (S)-1-pyrroline-5-carboxylate + NAD(+) + 2 H2O [cytoplasm]. Genes: peg.1002. EC 1.2.1.88
- pyruvate:thiamin diphosphate acetaldehydetransferase (decarboxylating) (rxn00011): H(+) + pyruvate + thiamine diphosphate => CO2 + 2-(1-hydroxyethyl)thiamine diphosphate [cytoplasm]. Genes: peg.3607 and peg.3608. EC 1.2.4.1, 2.2.1.6, 4.1.1.1
- L-Glutamate 5-semialdehyde:NAD+ oxidoreductase (rxn00183): L-glutamate 5-semialdehyde + NAD(+) + H2O <=> NADH + 2 H(+) + L-glutamate [cytoplasm]. Genes: peg.1002. EC 1.2.1.88
- N-succinyl-L-glutamate 5-semialdehyde:NAD+ oxidoreductase (rxn03422): NADH + N-succinyl-L-glutamate + 2 H(+) <=> NAD(+) + N-succinyl-L-glutamate 5-semialdehyde + H2O [cytoplasm]. Genes: peg.1729. EC 1.2.1.71
- Succinate-semialdehyde:NAD+ oxidoreductase (rxn00508): NADH + 2 H(+) + succinate <=> NAD(+) + succinate semialdehyde + H2O [cytoplasm]. Genes: peg.1512. EC 1.2.1.24, 1.2.1.16, 1.2.1.79
- Succinate-semialdehyde:NADP+ oxidoreductase (rxn00509): NADP(+) + succinate semialdehyde + H2O <=> NADPH + 2 H(+) + succinate [cytoplasm]. Genes: peg.1512 or peg.2622. EC 1.2.1.79, 1.2.1.16
- R00621 (rxn00441): 2-oxoglutarate + 5 H(+) + thiamine diphosphate => CO2 + 3-carboxy-1-hydroxypropylthiamine diphosphate [cytoplasm]. Genes: peg.718. EC 1.2.4.2
- R07417 (rxn05126): NADH + 4-(gamma-L-glutamylamino)butanoate + 2 H(+) <=> NAD(+) + 4-(gamma-L-glutamylamino)butanal + H2O [cytoplasm]. Genes: peg.1288. EC 1.2.1.99
- pyruvate ferredoxin oxidoreductase (rxn05938): acetyl-CoA + CO2 + a reduced ferredoxin [iron-sulfur] cluster <=> CoA + an oxidized ferredoxin [iron-sulfur] cluster + pyruvate [cytoplasm]. Genes: peg.1368. EC 1.2.7.1
- R07602 (rxn07433): (R)-lipoamide + 3-Methyl-1-hydroxybutyl-ThPP <=> thiamine diphosphate + [Dihydrolipoyllysine-residue (2-methylpropanoyl)transferase] S-(3-methylbutanoyl)dihydrolipoyllysine [cytoplasm]. EC 1.2.4.4
- L-glutamate-semialdehyde: NADP+ oxidoreductase(L-glutamyl-tRNA(Glu)-forming) (rxn06591): NADP(+) + (S)-4-amino-5-oxopentanoate + a tRNAglu <=> NADPH + L-Glutamyl-tRNA-Glu [cytoplasm]. Genes: peg.1196. EC 1.2.1.70
- R07601 (rxn07432): 4 H(+) + thiamine diphosphate + 4-methyl-2-oxopentanoate => CO2 + 3-Methyl-1-hydroxybutyl-ThPP [cytoplasm]. EC 1.2.4.4
- R03270 (rxn02342): (R)-lipoamide + 2-(1-hydroxyethyl)thiamine diphosphate <=> thiamine diphosphate + (R)-S(6)-acetyldihydrolipoamide [cytoplasm]. Genes: peg.114. EC 1.2.4.1
- R03316 (rxn02376): (R)-lipoamide + 3-carboxy-1-hydroxypropylthiamine diphosphate <=> S-succinyl-dihydrolipoamide + 4 H(+) + thiamine diphosphate [cytoplasm]. Genes: peg.718. EC 1.2.4.2
- (S)-2-Amino-6-oxohexanoate hydro-lyase (spontaneous) (rxn01664): (S)-2-amino-6-oxohexanoate => H(+) + L-1-piperideine-6-carboxylate + H2O [cytoplasm]. EC 1.2.1.31, 1.4.1.18
- Phenylacetaldehyde:NAD+ oxidoreductase (rxn01840): NADH + H(+) + phenyl acetate <=> NAD(+) + 2-phenylacetaldehyde + H2O [cytoplasm]. Genes: peg.1375. EC 1.2.1.39, 1.2.1.5
- acetaldehyde:NAD+ oxidoreductase (CoA-acetylating) (rxn00171): acetyl-CoA + NADH + H(+) <=> CoA + NAD(+) + acetaldehyde [cytoplasm]. Genes: peg.1228. EC 1.2.1.10
- (S)-lactaldehyde:NAD+ oxidoreductase (rxn01053): NADH + (S)-lactate + 2 H(+) <=> NAD(+) + (S)-lactaldehyde + H2O [cytoplasm]. Genes: peg.1403 or peg.3522. EC 1.2.1.3, 1.2.1.22, 1.2.1.21
- pyruvic (cytochrome b1) dehydrogenase (rxn09167): ubiquinone-8 + pyruvate + H2O => ubiquinol-8 + CO2 + acetate [cytoplasm]. Genes: peg.857. EC 1.2.5.1
- D-glyceraldehyde-3-phosphate:NAD+ oxidoreductase (phosphorylating) (rxn00781): (2R)-3-phospho-glyceroyl phosphate + NADH + H(+) <=> NAD(+) + D-glyceraldehyde 3-phosphate + phosphate [cytoplasm]. Genes: peg.1762. EC 1.2.1.12, 1.2.1.59
- 4-aminobutanal:NAD+ 1-oxidoreductase (rxn01851): NADH + 4-aminobutanoate + 2 H(+) <=> NAD(+) + 4-aminobutanal + H2O [cytoplasm]. Genes: peg.1430. EC 1.2.1.19, 1.2.1.3
- N-acetyl-L-glutamate-5-semialdehyde:NADP+ 5-oxidoreductase (phosphrylating) (rxn02465): NADPH + N-acetyl-L-glutamyl 5-phosphate + H(+) => N-acetyl-L-glutamate 5-semialdehyde + NADP(+) + phosphate [cytoplasm]. Genes: peg.3878. EC 1.2.1.38
- L-Aspartate-4-semialdehyde:NADP+ oxidoreductase (phosphorylating) (rxn01643): 4-phospho-L-aspartate + NADPH + H(+) => NADP(+) + L-aspartate 4-semialdehyde + phosphate [cytoplasm]. Genes: peg.3367. EC 1.2.1.11
- p-cumic alcohol:NAD+ oxidoreductase (rxn01867): NADH + 2 H(+) + glycine betaine <=> NAD(+) + betaine aldehyde + H2O [cytoplasm]. Genes: peg.309. EC 1.2.1.8
- p-Cumic alcohol:NADP+ oxidoreductase (rxn01868): NADP(+) + betaine aldehyde + H2O <=> NADPH + 2 H(+) + glycine betaine [cytoplasm]. Genes: peg.309. EC 1.2.1.8
- D-erythrose 4-phosphate:NAD+ oxidoreductase (rxn01331): NADH + 4-phospho-D-erythronate + 2 H(+) <=> NAD(+) + D-erythrose 4-phosphate + H2O [cytoplasm]. Genes: peg.1762. EC 1.2.1.72
- L-glutamate-5-semialdehyde:NADP+ 5-oxidoreductase (phosphorylating) (rxn02373): L-glutamyl 5-phosphate + NADPH + H(+) => L-glutamate 5-semialdehyde + NADP(+) + phosphate [cytoplasm]. Genes: peg.238. EC 1.2.1.41
